A KEGG organism pathway
Organism: Rhizobium esperanzae (Prokaryotes > Bacteria > Alphaproteobacteria > Rhizobium)
Derived from the reference map by orthology, which does not show that the pathway is active here.

## Reaction sequence 1
1) L-Glutamate => gamma-L-Glutamyl-L-cysteine. ATP + L-Glutamate + L-Cysteine <=> ADP + Orthophosphate + gamma-L-Glutamyl-L-cysteine (R00894, EC 6.3.2.2). Catalysed by glutamate---cysteine ligase: gsh (AMJ99_CH00822).
2) gamma-L-Glutamyl-L-cysteine => Glutathione. ATP + gamma-L-Glutamyl-L-cysteine + Glycine <=> ADP + Orthophosphate + Glutathione (R00497, EC 6.3.2.3). Catalysed by glutathione synthase: gshB (AMJ99_CH00336).

## Further reactions
  5-Oxoproline => L-Glutamate. ATP + 5-Oxoproline + 2 H2O <=> ADP + Orthophosphate + L-Glutamate (R00251, EC 3.5.2.9). Catalysed by 5-oxoprolinase (ATP-hydrolysing): AMJ99_PC00314; 5-oxoprolinase (ATP-hydrolysing) subunit A: AMJ99_PA00255; 5-oxoprolinase (ATP-hydrolysing) subunit C: AMJ99_PA00256.
  NADPH + Glutathione disulfide => NADP+ + Glutathione. 2 Glutathione + NADP+ <=> Glutathione disulfide + NADPH + H+ (R00115, EC 1.8.1.7). Catalysed by glutathione reductase (NADPH): gor (AMJ99_CH02507).
  Glutathione => Glutathione disulfide. Hydrogen peroxide + 2 Glutathione <=> Glutathione disulfide + 2 H2O (R00274, EC 1.11.1.9). Catalysed by glutathione peroxidase: AMJ99_CH01706.
  Glutathione => Cys-Gly + L-Glutamate. Glutathione + H2O <=> Cys-Gly + L-Glutamate (R00494, EC 3.4.19.13). Catalysed by gamma-glutamyltranspeptidase / glutathione hydrolase: AMJ99_CH02275, ggt (AMJ99_CH03813), AMJ99_CH04338, AMJ99_CH04339.
  Cys-Gly => Glycine + L-Cysteine. Cys-Gly + H2O <=> L-Cysteine + Glycine (R00899, EC 3.4.11.1, 3.4.11.2). Catalysed by leucyl aminopeptidase: AMJ99_CH00218, pepA (AMJ99_CH01583); aminopeptidase N: pepN (AMJ99_CH01414).
  Glutathione + L-Amino acid => (5-L-Glutamyl)-L-amino acid + Cys-Gly. Glutathione + L-Amino acid <=> Cys-Gly + (5-L-Glutamyl)-L-amino acid (R01262, EC 2.3.2.2). Catalysed by gamma-glutamyltranspeptidase / glutathione hydrolase: AMJ99_CH02275, ggt, AMJ99_CH04338, AMJ99_CH04339.
  RX + Glutathione => R-S-Glutathione. RX + Glutathione <=> Halide + R-S-Glutathione (R03522, EC 2.5.1.18). Catalysed by glutathione S-transferase: AMJ99_CH00321, AMJ99_CH00293, AMJ99_CH02454, AMJ99_CH02558, AMJ99_CH04292, AMJ99_CH01019, AMJ99_CH01174, AMJ99_CH01263, AMJ99_CH01272, AMJ99_CH01332, AMJ99_CH01315, gstA (AMJ99_CH01393), AMJ99_CH01603, AMJ99_PC00217.
  R-S-Glutathione => R-S-Cysteinylglycine + L-Glutamate. R-S-Glutathione + H2O <=> R-S-Cysteinylglycine + L-Glutamate (R03916, EC 2.3.2.2). Catalysed by gamma-glutamyltranspeptidase / glutathione hydrolase: AMJ99_CH02275, ggt, AMJ99_CH04338, AMJ99_CH04339.
  R-S-Cysteinylglycine => S-Substituted L-cysteine + Glycine. R-S-Cysteinylglycine + H2O <=> S-Substituted L-cysteine + Glycine (R04951, EC 3.4.11.1, 3.4.11.2). Catalysed by leucyl aminopeptidase: AMJ99_CH00218, pepA; aminopeptidase N: pepN.
  Glutathione <=> Cys-Gly + 5-Oxoproline (R11861, EC 4.3.2.7). Catalysed by glutathione-specific gamma-glutamylcyclotransferase: AMJ99_CH03151, AMJ99_CH04081, AMJ99_PD00082, AMJ99_PA00018.
  Glutathione => Glutathione disulfide. 2 Glutathione + ROOH <=> Glutathione disulfide + H2O + ROH (R12578, EC 1.11.1.27). Catalysed by glutaredoxin/glutathione-dependent peroxiredoxin: AMJ99_CH00987.
  NADP+ => NADPH. Isocitrate + NADP+ <=> 2-Oxoglutarate + CO2 + NADPH + H+ (R00267, EC 1.1.1.42). Catalysed by isocitrate dehydrogenase: icd (AMJ99_CH02452).
  NADP+ => NADPH. 6-Phospho-D-gluconate + NADP+ <=> D-Ribulose 5-phosphate + CO2 + NADPH + H+ (R01528, EC 1.1.1.44). Catalysed by 6-phosphogluconate dehydrogenase: gnd (AMJ99_CH02606), AMJ99_CH03759.
  NADP+ => NADPH. beta-D-Glucose 6-phosphate + NADP+ <=> D-Glucono-1,5-lactone 6-phosphate + NADPH + H+ (R02736, EC 1.1.1.363, 1.1.1.49). Catalysed by glucose-6-phosphate 1-dehydrogenase: zwf-1 (AMJ99_CH00743), zwf-2 (AMJ99_CH01303).
  L-Ornithine => Putrescine. L-Ornithine <=> Putrescine + CO2 (R00670, EC 4.1.1.17). Catalysed by ornithine decarboxylase: AMJ99_CH03912.

This pathway is Glutathione metabolism - Rhizobium esperanzae.
KEGG pathway rez00480
Class: Metabolism > Metabolism of other amino acids

## Modules complete in this genome
  Glutathione biosynthesis, glutamate => glutathione (M00118)
